Redox homeostasis > glutathione-based redox regulation > glutathione S-transferase activities > class phi glutathione S-transferase
Chenopodium quinoa, MapMan bin assignment (MapMan store resource 546)

Identifier: 10.3.3.4
Parent bin: Redox homeostasis > glutathione-based redox regulation > glutathione S-transferase activities

Genes assigned to this bin (17):
aur62033177-ra, aur62033180-ra, aur62008609-ra, aur62013858-ra, aur62026020-ra, aur62008602-ra, aur62008608-ra, aur62008607-ra, aur62033161-ra, aur62008599-ra, aur62033160-ra, aur62008604-ra, aur62008610-ra, aur62008598-ra, aur62033162-ra, aur62033179-ra, aur62033175-ra
